EMBL GEMs Clostridium saccharobutylicum DSM 13864, a genome-scale metabolic model of Clostridium saccharobutylicum DSM 13864: subsystems with one or two reactions
The model file names no subsystems; reactions are grouped by the subsystem or pathway that their identifiers have in BiGG, VMH, KEGG or MetaCyc, so a group may be only a fragment of its pathway.

Aromatic Compounds Degradation, B Ketoadipate pathway
- Succinyl-CoA + 3-Oxoadipate -> 3-Oxoadipyl-CoA + Succinate in the cytosol. 3-oxoadipate CoA-transferase (EC 2.8.3.6), no gene assigned.

Benzoate degradation
- CoA + 3-Oxoadipyl-CoA -> Acetyl-CoA + Succinyl-CoA in the cytosol. 3-oxoadipyl-CoA thiolase (EC 2.3.1.174), encoded by CLSA_RS02475 [WP_022743819_1].

Urea cycle and metabolism of amino groups
- 4-Aminobutanal + H2O + NADP+ -> 4-Aminobutanoate + 2 H+ + NADPH in the cytosol. 4-Aminobutyraldehyde:NAD+ oxidoreductase (EC 1.2.1.3), encoded by CLSA_RS12110 [WP_022746628_1].

Vitamins & Cofactor Biosynthesis
- Acyl carrier protein + H2O -> Apoprotein + H+ + Pantetheine 4'-phosphate in the cytosol. [acyl-carrier-protein] phosphodiesterase (EC 3.1.4.14), encoded by CLSA_RS10040 [WP_022746181_1].

Pyruvate Met
- Acetyl phosphate + H2O -> Acetate + H+ + Phosphate in the cytosol. Acylphosphatase (2) (EC 3.6.1.7), encoded by CLSA_RS05525 [WP_022744421_1].

Thiamine metabolism
- 5-amino-1-(5-phospho-D-ribosyl)imidazole + 2 H+ -> 4-Amino-5-hydroxymethyl-2-methylpyrimidine + Glycolaldehyde + Phosphate in the cytosol. 4 amino 5 hydroxymethyl 2 methylpyrimidine synthetase, encoded by thiC [WP_022744036_1].

IMP Biosynthesis
- 5-amino-1-(5-phospho-D-ribosyl)imidazole + CO2 <-> 5-amino-1-(5-phospho-D-ribosyl)imidazole-4-carboxylate + H+ in the cytosol. Phosphoribosylaminoimidazole carboxylase (EC 4.1.1.21), encoded by purE [WP_022744582_1].

Stickland Reaction
- 2-Oxoglutarate + D-Alanine <-> D-Glutamate + Pyruvate in the cytosol. D-alanine transaminase (EC 2.6.1.21), encoded by CLSA_RS14840 [WP_022747202_1].

Sulfur metabolism
- Reduced FMN + O2 + Taurine -> Aminoacetaldehyde + FMN + H+ + H2O + Sulfite in the cytosol. FMNH2 dependent monooxygenase, no gene assigned.
- Aminoacetaldehyde + H2O + NAD+ -> Glycine + 2 H+ + NADH in the cytosol. Aminoacetaldehyde oxidation, encoded by CLSA_RS12110 [WP_022746628_1].

Phenylalanine, tyrosine and tryptophan biosynthesis
- Chorismate + Ammonium -> Anthranilate + H+ + H2O + Pyruvate in the cytosol. Anthranilate synthase 2 (EC 4.1.3.27), encoded by CLSA_RS11415 [WP_022746486_1] and trpE [WP_041716250_1].

Alanine, aspartate and glutamate metabolism
- L-Aspartate + H+ -> L-Alanine + CO2 in the cytosol. Aspartate 4-decarboxylase (EC 4.1.1.12), encoded by aspD [WP_041716509_1].
- Pyruvate + L-Serine <-> L-Alanine + Hydroxypyruvate in the cytosol. Serine-pyruvate aminotransferase (EC 2.6.1.51), encoded by CLSA_RS04980 [WP_022744319_1].

Coenzymes and prosthetic groups
- Dethiobiotin + 2 Sulfur -> Biotin + H+ + Hydrogen sulfide in the cytosol. Biotin synthase (EC 2.8.1.6), encoded by bioB [WP_022750657_1].

Cellulose Metabolism
- Phosphate + Cellobiose <-> D-Glucose 1-phosphate + D-Glucose in the cytosol. Cellobiose phosphorylase (EC 2.4.1.20), encoded by CLSA_RS20470 [WP_022750306_1].

cyanophycin metabolism
- 2 H2O + Cyanophycin (multi-Larginyl-poli [L--aspartic acid]) polimer (n+2) -> L-Arginine + L-Aspartate + Cyanophycin (multi-Larginyl-poli [L--aspartic acid]) polimer (n) in the cytosol. Cyanophycinase, encoded by CLSA_RS02375 [WP_022743799_1].
- L-Arginine + L-Aspartate + 2 ATP + Cyanophycin (multi-Larginyl-poli [L--aspartic acid]) polimer (n) -> 2 ADP + 2 H+ + 2 Phosphate + Cyanophycin (multi-Larginyl-poli [L--aspartic acid]) polimer (n+2) in the cytosol. Cyanophycin sinthetase, encoded by cphA [WP_022743800_1].

Secondary transporters
- 2-Dehydro-3-deoxy-D-gluconate [extracellular space] + H+ [extracellular space] <-> 2-Dehydro-3-deoxy-D-gluconate [cytosol] + H+ [cytosol]. 2-dehydro-3-deoxy-D-gluconate transport via proton symport, reversible, encoded by CLSA_RS08690 [WP_022745483_1].
- H+ [extracellular space] + D-Sorbitol [extracellular space] -> H+ [cytosol] + D-Sorbitol [cytosol]. D sorbitol transport in via proton symport, encoded by CLSA_RS09450 [WP_022745886_1].

Folate biosynthesis
- Dihydroneopterin -> Glycolaldehyde + 2 Amino 4 hydroxy 6 hydroxymethyl 7 8 dihydropteridine in the cytosol. Dihydroneopterin aldolase, encoded by folK [WP_022743602_1].
- 4-Aminobenzoate + 2 Amino 4 hydroxy 6 hydroxymethyl 7 8 dihydropteridine -> Dihydropteroate + H2O in the cytosol. Dihydropteroate synthase, encoded by folP [WP_022743601_1].

Riboflavin metabolism
- GTP + 3 H2O -> Formate + 2 H+ + Diphosphate + 2 5 Diamino 6 hydroxy 4 5 phosphoribosylamino pyrimidine in the cytosol. GTP cyclohydrolase II, encoded by CLSA_RS07160 [WP_022744744_1].
- H+ + H2O + 2 5 Diamino 6 hydroxy 4 5 phosphoribosylamino pyrimidine -> 5-Amino-6-(5'-phosphoribosylamino)uracil + Ammonium in the cytosol. Diaminohydroxyphosphoribosylaminopyrimidine deaminase, encoded by ribD [WP_022744742_1].

Phosphate and sulfur
- O2 + Taurine + Flavin mononucleotide reduced -> FMN + H+ + H2O + Sulfite + Aminoacetaldehyde in the cytosol. FMN dependent monooxygenase  taurine, no gene assigned.

Membrane bioenergetics
- FMN + H+ + NADPH -> NADP+ + Flavin mononucleotide reduced in the cytosol. FMN reductase  NADPH dependent, encoded by CLSA_RS04175 [WP_022744156_1].

Photosynthesis
- H+ + NADP+ + 2 Reduced ferredoxin <-> NADPH + 2 Oxidized ferredoxin in the cytosol. Ferredoxin---NADP+ reductase (EC 1.18.1.2), no gene assigned.

Glutamate metabolism
- ATP + L-Glutamate + Ammonium -> ADP + L-Glutamine + H+ + Phosphate in the cytosol. Glutamine synthetase (EC 6.3.1.2), encoded by glnA [WP_022744449_1] or CLSA_RS12380 [WP_022746686_1].

Glucan Metabolism
- 3 H2O + Beta-1,3/1,4-glucan (Barley, n=4, Glc beta1->3,4 Glc) -> 4 D-Glucose in the cytosol. Glucan hydrolysis by beta-1,4- and beta-1,3 glucosidase, encoded by CLSA_RS07320 [WP_022744778_1] or CLSA_RS17640 [WP_052334815_1].
- 5 H2O + Beta-1,3/1,4-glucan (Barley, n=6, Glc beta1->3,4 Glc) -> 6 D-Glucose in the cytosol. Glucan hydrolysis by beta-1,4- and beta-1,3 glucosidase, encoded by CLSA_RS07320 [WP_022744778_1] or CLSA_RS17640 [WP_052334815_1].

Glyoxylate and dicarboxylate metabolism
- Glycolate + O2 -> Glyoxylate + Hydrogen peroxide in the cytosol. Glycolate oxidase (EC 1.1.3.15), encoded by CLSA_RS01705 [WP_022743689_1] or CLSA_RS09265 [WP_022745777_1].
- Glyoxylate + H2O + NAD+ -> 2 H+ + NADH + Oxalate in the cytosol. Glyoxylate oxidase, encoded by CLSA_RS12110 [WP_022746628_1].

Glyoxylate Metabolism
- ATP + (R)-Glycerate -> 3-Phospho-D-glycerate + ADP + H+ in the cytosol. Glycerate kinase (EC 2.7.1.31), encoded by CLSA_RS05705 [WP_022744456_1].

Calvin cycle/Pentose phosphate pathway
- (R)-S-Lactoylglutathione <-> Reduced glutathione + Methylglyoxal in the cytosol. Glyoxalase I; Ni-dependent (EC 4.4.1.5), encoded by gloA [WP_022746736_1].

Glutathione metabolism
- 2 Reduced glutathione + Hydrogen peroxide -> Oxidized glutathione + 2 H2O in the cytosol. Glutathione peridoxase (EC 1.11.1.9), encoded by CLSA_RS18165 [WP_022748668_1].

Nitrite metabolism
- 2 H+ + NADH + Hydroxylamine -> H2O + NAD+ + Ammonium in the cytosol. Hydroxylamine reductase (EC 1.7.99.1), encoded by hcp [WP_022748746_1].

Laminarine Metabolism
- H2O + Laminaribiose -> 2 D-Glucose in the cytosol. Laminaribiase, encoded by CLSA_RS17640 [WP_052334815_1].
- 14 H2O + Laminarin (n=30 repeat units, beta -1,3 glc) -> 15 Laminaribiose in the extracellular space. Laminarinase (extracellular), encoded by CLSA_RS07320 [WP_022744778_1].

1 2 Propanediol Catabolism
- CoA + NAD+ + Propanal <-> H+ + NADH + Propanoyl-CoA in the cytosol. Methylmalonate-semialdehyde dehydrogenase (propanol) (EC 1.2.1.87), encoded by CLSA_RS11000 [WP_022746402_1].

Nicotinate and nicotinamide metabolism
- H+ + Nicotinate + 5-Phospho-alpha-D-ribose 1-diphosphate -> Nicotinate D-ribonucleotide + Diphosphate in the cytosol. NAPRTase (EC 2.4.2.11), encoded by CLSA_RS14920 [WP_022747219_1].

Purine metabolism
- ATP + IDP -> ADP + ITP in the cytosol. Nucleoside diphosphate kinase  ATPIDP (EC 2.7.4.6), encoded by ndk [WP_022744422_1].

Biomass and maintenance functions
- ATP + H2O -> ADP + H+ + Phosphate in the cytosol. Nucleoside-triphosphatase (ATP) (EC 3.6.4.9), encoded by dnaK [WP_022744375_1] or rsgA [WP_022744658_1] or ftsH [WP_022750347_1].
- ATP + H2O -> ADP + H+ + Phosphate in the cytosol. ATP maintenance requirement (EC 3.6.1.15, 3.6.1.3, 3.6.1.5), spontaneous (no gene).

Nitrate Reduction Pathway
- 2 H+ + Nitrate + Ferredoxin (reduced form 4:2) -> H2O + Nitrite + Ferredoxin (oxidized form 4:2) in the cytosol. Nitrate reductase (ferredoxin), encoded by CLSA_RS12785 [WP_022746770_1] and CLSA_RS12790 [WP_022746771_1] and CLSA_RS12795 [WP_022746772_1].
- 5 H+ + Nitrite + 2 Ferredoxin (reduced form 4:2) -> H2O + 2 Ferredoxin (oxidized form 4:2) + Hydroxylamine in the cytosol. Nitrite Reductase (hydroxylamine forming), encoded by asrC [WP_022746773_1] and asrB [WP_022746774_1] and asrA [WP_022746775_1].

TCA cycle
- ATP + Bicarbonate + Pyruvate -> ADP + H+ + Oxaloacetate + Phosphate in the cytosol. Pyruvate carboxylase (EC 6.4.1.1), encoded by CLSA_RS04965 [WP_041716093_1].

Starch metabolism
- 399 H2O + Pullulan (n=1200 repeat units, alpha-1,4 and alph-1,6 bounds) -> 400 Maltotriose in the extracellular space. Pullulane hydrolysis by alpha-1,6 pullulanase and ?, encoded by pulA [WP_022748904_1].

Raffinose Metabolism
- H2O + Raffinose -> D-Fructose + Melibiose in the cytosol. Raffinose hydrolyzing enzyme (EC 3.2.1.26), encoded by CLSA_RS10010 [WP_022746173_1] or CLSA_RS21285 [WP_022750703_1].

Nucleotides
- ATP + H+ + Sulfate -> Adenosine 5'-phosphosulfate + Diphosphate in the cytosol. Sulfate adenylyltransferase (EC 2.7.7.4), encoded by cysD [WP_022749035_1] and CLSA_RS18710 [WP_077393818_1].

Oxidoreduction of electron transfer metabolites
- H+ + NADPH + Succinyl-CoA <-> CoA + NADP+ + Succinic semialdehyde in the cytosol. Succinyl-coA reductase (NADPH) (EC 1.2.1.76), encoded by CLSA_RS18245 [WP_022748730_1].

Glycine, serine, alanine, and threonine metabolism
- L-Threonine -> Acetaldehyde + Glycine in the cytosol. Threonine aldolase (EC 4.1.2.5), encoded by CLSA_RS18650 [WP_041716364_1].

Tryptophan metabolism
- 2-Oxoglutarate + L-Tryptophan <-> L-Glutamate + Indolepyruvate in the cytosol. Tryptophan transaminase (EC 2.6.1.27), encoded by CLSA_RS05575 [WP_022744431_1] or CLSA_RS18515 [WP_022748885_1] or CLSA_RS18620 [WP_022748971_1].

Aminosugar metabolism
- H2O + UDP-N-acetyl-D-glucosamine -> N-Acetyl-D-mannosamine + H+ + UDP in the cytosol. UDP-N-acetyl-D-glucosamine 2-epimerase (Hydrolysis) (EC 5.1.3.7), encoded by wecB [WP_022743818_1] or wecB [WP_022749866_1].